Gluconeogenesis in Haematococcus lacustris

Class: Carbohydrate biosynthesis. Proteins placed by automatic annotation (unreviewed entries).

Member: phosphoenolpyruvate carboxykinase (ATP) (EC 4.1.1.49). Genes: HaLaN_01175 (A0A699Y8M7), HaLaN_13453 (A0A699Z4B6), HaLaN_13403 (A0A699ZCF2)
  oxaloacetate + ATP = phosphoenolpyruvate + ADP + CO2 [RHEA:18617]
